# Nonribosomal peptide structures - Petrotoga mobilis
KEGG pathway pmo01054
Organism: Petrotoga mobilis (Prokaryotes > Bacteria > Thermotogota > Petrotoga)
Genes are placed on KEGG's reference pathway by orthology. The organism may not use every step.
Class: Metabolism > Metabolism of terpenoids and polyketides

Genes
  Pmob_1573: aspartate racemase [K01779; EC 5.1.1.13]
